Organism: Zobellia amurskyensis. Proteins placed by automatic annotation (unreviewed entries).

Sub-pathway: glutaryl-CoA from L-lysine
Step 6 of 6: dihydrolipoyllysine-residue succinyltransferase (EC 2.3.1.61). Genes: odhB (D9O36_19815, A0A7X3D4E3)
  N(6)-[(R)-dihydrolipoyl]-L-lysyl-[protein] + succinyl-CoA = N(6)-[(R)-S(8)-succinyldihydrolipoyl]-L-lysyl-[protein] + CoA [RHEA:15213]

Pathway: L-lysine degradation via saccharopine pathway (amino-acid degradation) in Zobellia amurskyensis.
